Toluene degradation - Thiocapsa bogorovii
KEGG pathway tbog00623
Organism: Thiocapsa bogorovii (Prokaryotes > Bacteria > other Gammaproteobacteria > Thiocapsa)
Genes are placed on KEGG's reference pathway by orthology. The organism may not use every step.
Class: Metabolism > Xenobiotics biodegradation and metabolism

Reactions:
* 3-Chloro-2-methyldienelactone => 3-Chloro-2-methylmaleylacetate. 3-Chloro-2-methyldienelactone + H2O <=> 3-Chloro-2-methylmaleylacetate (R09220, EC 3.1.1.45). Catalysed by carboxymethylenebutenolidase: LT988_10840.
* 2-Chloro-5-methyl-cis-dienelactone => 2-Chloro-5-methylmaleylacetate. 2-Chloro-5-methyl-cis-dienelactone + H2O <=> 2-Chloro-5-methylmaleylacetate (R09222, EC 3.1.1.45). Catalysed by carboxymethylenebutenolidase: LT988_10840.
